Solute transport > carrier-mediated transport > APC superfamily > borate transporter (BOR)
Trifolium pratense, MapMan bin assignment (PLAZA 5.0)

Identifier: 24.2.3.6
Parent bin: Solute transport > carrier-mediated transport > APC superfamily

Genes assigned to this bin (14):
TPR.G14252, TPR.G15664, TPR.G16177, TPR.G18394, TPR.G21339, TPR.G25315, TPR.G28442, TPR.G28551, TPR.G30806, TPR.G37195, TPR.G38618, TPR.G38624, TPR.G4048, TPR.G715
